Protein biosynthesis > organelle machinery > plastidial ribosome > large ribosomal subunit proteome > component psRPL21
Tripterygium wilfordii, MapMan bin assignment (PLAZA 5.0)

Identifier: 17.7.2.1.19
Parent bin: Protein biosynthesis > organelle machinery > plastidial ribosome > large ribosomal subunit proteome

Genes assigned to this bin (1):
- TWI32G0376
